A KEGG organism pathway
Organism: Campylobacter devanensis (Prokaryotes > Bacteria > Campylobacterota > Campylobacter)
Projected from a reference pathway through KEGG orthologs, so not all of it need apply to this organism.

## Genes
  ligA (CIGN_0762): DNA ligase (NAD+) [K01972; EC 6.5.1.2]
  CIGN_0797: ATP-dependent DNA helicase UvrD/PcrA/SRS2 [K03657; EC 5.6.2.4]
  rep (CIGN_0887): ATP-dependent DNA helicase UvrD/PcrA/SRS2 [K03657; EC 5.6.2.4]
  uvrA (CIGN_1315): excinuclease ABC subunit A [K03701]
  uvrB (CIGN_1220): excinuclease ABC subunit B [K03702]
  uvrC (CIGN_0547): excinuclease ABC subunit C [K03703]
  mfd (CIGN_0540): transcription-repair coupling factor (superfamily II helicase) [K03723; EC 5.6.2.4]

Name of this pathway: Nucleotide excision repair - Campylobacter devanensis
KEGG pathway cdev03420
Class: Genetic Information Processing > Replication and repair
